Glycerol degradation via glycerol kinase pathway in Flavobacterium degerlachei

Class: Polyol metabolism. Proteins placed by automatic annotation (unreviewed entries).

Sub-pathway: sn-glycerol 3-phosphate from glycerol
Step 1 of 1: glycerol kinase (EC 2.7.1.30). Genes: glpK (SAMN05444338_10920, A0A1H3AP67)
  glycerol + ATP = sn-glycerol 3-phosphate + ADP + H(+) [RHEA:21644]
